[NiFe] hydrogenase maturation in Mycobacterium paraseoulense

Class: Protein modification. Proteins placed by automatic annotation (unreviewed entries).

Member. Genes: BST39_16050 (A0A1X0I989)
  C-terminal L-cysteinyl-[HypE protein] + carbamoyl phosphate + ATP + H2O = C-terminal S-carboxamide-L-cysteinyl-[HypE protein] + AMP + phosphate + diphosphate + H(+) [RHEA:55636]
